# Vesicle trafficking > endocytic trafficking > ESCRT-mediated sorting > ESCRT-III complex

Organism: Allium sativum
Source: MapMan bin assignment (PLAZA 5.0)

Vesicle trafficking > endocytic trafficking > ESCRT-mediated sorting > ESCRT-III complex > component VPS20 (1):
Asa0G02369

Vesicle trafficking > endocytic trafficking > ESCRT-mediated sorting > ESCRT-III complex > component VPS32/SNF7 (1):
- Asa6G05653

Vesicle trafficking > endocytic trafficking > ESCRT-mediated sorting > ESCRT-III complex > component VPS2/CHMP2 (3):
Asa6G02827, Asa1G00998, Asa4G06130

Vesicle trafficking > endocytic trafficking > ESCRT-mediated sorting > ESCRT-III complex > component VPS24 (2):
Asa7G04486, Asa1G01925

Vesicle trafficking > endocytic trafficking > ESCRT-mediated sorting > ESCRT-III complex > associated component VPS46/CHMP1 (2):
- Asa6G01011
- Asa2G06606

Vesicle trafficking > endocytic trafficking > ESCRT-mediated sorting > ESCRT-III complex > associated component VPS60 (1):
Asa5G01589

Vesicle trafficking > endocytic trafficking > ESCRT-mediated sorting > ESCRT-III complex > associated component FREE1 (2):
Asa0G03992 Asa8G04428

Vesicle trafficking > endocytic trafficking > ESCRT-mediated sorting > ESCRT-III complex > regulatory component PROS (2):
- Asa7G03176
- Asa7G03175

Identifier: 22.4.1.3
Parent bin: Vesicle trafficking > endocytic trafficking > ESCRT-mediated sorting
Child terms with annotated genes: Vesicle trafficking > endocytic trafficking > ESCRT-mediated sorting > ESCRT-III complex > component VPS20 (1); Vesicle trafficking > endocytic trafficking > ESCRT-mediated sorting > ESCRT-III complex > component VPS32/SNF7 (1); Vesicle trafficking > endocytic trafficking > ESCRT-mediated sorting > ESCRT-III complex > component VPS2/CHMP2 (3); Vesicle trafficking > endocytic trafficking > ESCRT-mediated sorting > ESCRT-III complex > component VPS24 (2); Vesicle trafficking > endocytic trafficking > ESCRT-mediated sorting > ESCRT-III complex > associated component VPS46/CHMP1 (2); Vesicle trafficking > endocytic trafficking > ESCRT-mediated sorting > ESCRT-III complex > associated component VPS60 (1); Vesicle trafficking > endocytic trafficking > ESCRT-mediated sorting > ESCRT-III complex > associated component FREE1 (2); Vesicle trafficking > endocytic trafficking > ESCRT-mediated sorting > ESCRT-III complex > regulatory component PROS (2)
